A KEGG organism pathway
Organism: Rahnella aquatilis CIP 78.65 = ATCC 33071 (Prokaryotes > Bacteria > Enterobacteria > Rahnella)
The steps and any description are KEGG's general ones. This genome's genes are matched to them by orthology.

[Reaction sequence 1]
Step 1: D-Galactose <=> alpha-D-Galactose (R10619, EC 5.1.3.3). Catalysed by aldose 1-epimerase: Rahaq2_3152.
Step 2: alpha-D-Galactose => alpha-D-Galactose 1-phosphate. ATP + alpha-D-Galactose <=> ADP + alpha-D-Galactose 1-phosphate (R01092, EC 2.7.1.6). Catalysed by galactokinase: Rahaq2_3151.
Step 3: alpha-D-Galactose 1-phosphate + UDP-glucose <=> UDP-alpha-D-galactose + D-Glucose 1-phosphate. UDP-glucose + alpha-D-Galactose 1-phosphate <=> D-Glucose 1-phosphate + UDP-alpha-D-galactose (R00955, EC 2.7.7.12). Catalysed by UDPglucose--hexose-1-phosphate uridylyltransferase: Rahaq2_3150.
Step 4: UDP-alpha-D-galactose <=> UDP-glucose. UDP-glucose <=> UDP-alpha-D-galactose (R00291, EC 5.1.3.2). Catalysed by UDP-glucose 4-epimerase: Rahaq2_3149.

[Further reactions]
* D-Tagatose 6-phosphate <=> D-Tagatose 1,6-bisphosphate. D-Tagatose 6-phosphate + ATP <=> D-Tagatose 1,6-bisphosphate + ADP (R03236, EC 2.7.1.11). Catalysed by 6-phosphofructokinase 1: Rahaq2_4444.
* D-Tagatose 1,6-bisphosphate <=> Glycerone phosphate + D-Glyceraldehyde 3-phosphate (R01069, EC 4.1.2.40). Catalysed by tagatose 1,6-diphosphate aldolase: Rahaq2_0182; tagatose 1,6-diphosphate aldolase GatY/KbaY: Rahaq2_3543; D-tagatose-1,6-bisphosphate aldolase subunit GatZ/KbaZ: Rahaq2_3538.
* D-Tagatose 6-phosphate <=> D-Tagatose 1,6-bisphosphate. CTP + D-Tagatose 6-phosphate <=> CDP + D-Tagatose 1,6-bisphosphate (R03237, EC 2.7.1.11). Catalysed by 6-phosphofructokinase 1: Rahaq2_4444.
* D-Tagatose 6-phosphate <=> D-Tagatose 1,6-bisphosphate. UTP + D-Tagatose 6-phosphate <=> UDP + D-Tagatose 1,6-bisphosphate (R03238, EC 2.7.1.11). Catalysed by 6-phosphofructokinase 1: Rahaq2_4444.
* D-Tagatose 6-phosphate <=> D-Tagatose 1,6-bisphosphate. ITP + D-Tagatose 6-phosphate <=> IDP + D-Tagatose 1,6-bisphosphate (R03239, EC 2.7.1.11). Catalysed by 6-phosphofructokinase 1: Rahaq2_4444.
* Galactitol => Galactitol 1-phosphate. Galactitol + Protein N(pi)-phospho-L-histidine <=> Galactitol 1-phosphate + Protein histidine (R05570, EC 2.7.1.200). Catalysed by galactitol PTS system EIIA component: Rahaq2_1976, Rahaq2_3539; galactitol PTS system EIIB component: Rahaq2_1977, Rahaq2_3540; galactitol PTS system EIIC component: Rahaq2_1978, Rahaq2_3541.
* Galactitol 1-phosphate => D-Tagatose 6-phosphate. Galactitol 1-phosphate + NAD+ <=> D-Tagatose 6-phosphate + NADH + H+ (R05571, EC 1.1.1.251). Catalysed by galactitol-1-phosphate 5-dehydrogenase: Rahaq2_3542.
* D-Galactose <=> D-Tagatose (R13545, EC 5.3.1.4). Catalysed by L-arabinose isomerase: Rahaq2_2431.
* Lactose => alpha-D-Glucose + D-Galactose. Lactose + H2O <=> alpha-D-Glucose + D-Galactose (R01678, EC 3.2.1.23). Catalysed by beta-galactosidase: Rahaq2_3596.
* alpha-D-Glucose <=> alpha-D-Glucose 6-phosphate. ATP + alpha-D-Glucose <=> ADP + alpha-D-Glucose 6-phosphate (R01786, EC 2.7.1.2). Catalysed by glucokinase: Rahaq2_1208.
* Galactan => D-Galactose. Galactan + H2O <=> D-Galactose + Galactan (R01105, EC 3.2.1.23). Catalysed by beta-galactosidase: Rahaq2_3596; beta-galactosidase: Rahaq2_1654.
* alpha-D-Galactosyl-(1->3)-1D-myo-inositol <=> D-Galactose + myo-Inositol. alpha-D-Galactosyl-(1->3)-1D-myo-inositol + H2O <=> myo-Inositol + D-Galactose (R01194, EC 3.2.1.22). Catalysed by alpha-galactosidase: Rahaq2_0019.
* Raffinose => Sucrose. Raffinose + H2O <=> D-Galactose + Sucrose (R01103, EC 3.2.1.22). Catalysed by alpha-galactosidase: Rahaq2_0019.
* Sucrose => D-Glucose + D-Fructose. Sucrose + H2O <=> D-Fructose + D-Glucose (R00801, EC 3.2.1.20, 3.2.1.26). Catalysed by alpha-glucosidase: Rahaq2_1123; beta-fructofuranosidase: Rahaq2_4783, Rahaq2_5009.
* Raffinose => Melibiose. Raffinose + H2O <=> Melibiose + D-Fructose (R02410, EC 3.2.1.26). Catalysed by beta-fructofuranosidase: Rahaq2_4783, Rahaq2_5009.
* Melibiose => D-Galactose + D-Glucose. Melibiose + H2O <=> D-Galactose + D-Glucose (R01101, EC 3.2.1.22). Catalysed by alpha-galactosidase: Rahaq2_0019.
* Stachyose => D-Galactose + Raffinose. Stachyose + H2O <=> Raffinose + D-Galactose (R03634, EC 3.2.1.22). Catalysed by alpha-galactosidase: Rahaq2_0019.
* Stachyose => D-Gal alpha 1->6D-Gal alpha 1->6D-Glucose. Stachyose + H2O <=> D-Gal alpha 1->6D-Gal alpha 1->6D-Glucose + D-Fructose (R03635, EC 3.2.1.26). Catalysed by beta-fructofuranosidase: Rahaq2_4783, Rahaq2_5009.
* D-Gal alpha 1->6D-Gal alpha 1->6D-Glucose => Melibiose + D-Galactose. D-Gal alpha 1->6D-Gal alpha 1->6D-Glucose + H2O <=> D-Galactose + Melibiose (R05549, EC 3.2.1.22). Catalysed by alpha-galactosidase: Rahaq2_0019.
* D-Glucose 1-phosphate <=> UDP-glucose. UTP + D-Glucose 1-phosphate <=> Diphosphate + UDP-glucose (R00289, EC 2.7.7.9). Catalysed by UTP--glucose-1-phosphate uridylyltransferase: Rahaq2_1830.
* D-Glucose 1-phosphate <=> alpha-D-Glucose 6-phosphate (R00959, EC 5.4.2.2). Catalysed by phosphoglucomutase: Rahaq2_3203.
* 3-beta-D-Galactosyl-sn-glycerol <=> Glycerol + D-Galactose. 3-beta-D-Galactosyl-sn-glycerol + H2O <=> D-Galactose + Glycerol (R01104, EC 3.2.1.22). Catalysed by alpha-galactosidase: Rahaq2_0019.
* Epimelibiose <=> D-Mannose + D-Galactose. Epimelibiose + H2O <=> D-Mannose + D-Galactose (R01329, EC 3.2.1.22). Catalysed by alpha-galactosidase: Rahaq2_0019.
* Melibiitol <=> D-Sorbitol + D-Galactose. Melibiitol + H2O <=> D-Sorbitol + D-Galactose (R02926, EC 3.2.1.22). Catalysed by alpha-galactosidase: Rahaq2_0019.

Name of this pathway: Galactose metabolism - Rahnella aquatilis CIP 78.65 = ATCC 33071
KEGG pathway raq00052
Class: Metabolism > Carbohydrate metabolism

[Modules complete in this genome]
* Galactose degradation, Leloir pathway, galactose => alpha-D-glucose-1P (M00632)
* UDP-Gal biosynthesis, Gal => UDP-Gal (M00554)
